MapMan bin: Lipid metabolism > galactolipid and sulfolipid biosynthesis > UDP-sulfoquinovose synthase
Species: Panicum hallii
Database: MapMan bin assignment (PLAZA 5.0)
Identifier: 5.3.6
Parent bin: Lipid metabolism > galactolipid and sulfolipid biosynthesis

Genes assigned to this bin (1):
- Pahal.3G298600
